Organism: Mus musculus (translated from human by orthology)

Regulation collected from pathway and interaction resources:
Binding partners, no direction known: Cops6 [HPRD, SPIKE; PMID 16169070, 17145710]

Target: Rogdi
Identifier: Q3TDK6
Protein name: Protein rogdi homolog